Carbohydrate-active enzymes of one genome, by CAZy family (locus or protein name [GenBank protein]).
Glycoside Hydrolases (GH) in 89 proteins; GlycosylTransferases (GT) in 71 proteins; Polysaccharide Lyases (PL) in 6 proteins; Carbohydrate Esterases (CE) in 5 proteins; Auxiliary Activitys (AA) in 15 proteins; Carbohydrate-Binding Modules (CBM) in 13 proteins

GH3 (3): I312_106159 [XAO27313.1]; I312_101927 [XAO23149.1]; I312_105545 [XAO26705.1]
GH5 (9): I312_103849 [XAO25040.1]; I312_105850 [XAO27009.1]; I312_103887 [XAO25078.1]; I312_105802 [XAO26961.1]; I312_100639 [XAO21883.1]; I312_106740 [XAO27876.1]; I312_101098 [XAO22329.1]; I312_102735 [XAO23947.1]; I312_104483 [XAO25655.1]
GH9 (1): I312_105608 [XAO26767.1]
GH13 (6): I312_104519 [XAO25691.1]; I312_105259 [XAO26422.1]; I312_105126 [XAO26290.1]; I312_106691 [XAO27828.1]; I312_102498 [XAO23718.1]; I312_103736 [XAO24927.1]
GH13+GH133 (1): I312_106673 [XAO27811.1]
GH13+GT5 (1): I312_105152 [XAO26315.1]
GH15 (1): I312_104438 [XAO25610.1]
GH16 (12): I312_103621 [XAO24815.1]; I312_100226 (fragment) [XAO21475.1]; I312_103838 [XAO25029.1]; I312_106676 [XAO27814.1]; I312_106188 [XAO27341.1]; I312_106678 [XAO27816.1]; I312_106780 (fragment) [XAO27916.1]; I312_105653 [XAO26812.1]; I312_103623 [XAO24817.1]; I312_102163 [XAO23385.1]; I312_106781 (fragment) [XAO27917.1]; I312_106764 [XAO27900.1]
GH17 (1): I312_106566 [XAO27706.1]
GH18 (4): I312_104369 [XAO25541.1]; I312_103208 [XAO24408.1]; I312_105459 [XAO26621.1]; I312_104871 [XAO26038.1]
GH20 (1): I312_104037 [XAO25222.1]
GH23 (1): I312_103361 [XAO24557.1]
GH28 (1): I312_101936 [XAO23158.1]
GH31 (3): I312_105667 [XAO26826.1]; I312_101571 [XAO22797.1]; I312_101831 [XAO23053.1]
GH32 (2): I312_105537 [XAO26697.1]; I312_106121 [XAO27276.1]
GH33 (1): I312_103646 [XAO24838.1]
GH37 (2): I312_104760 [XAO25927.1]; I312_102783 [XAO23993.1]
GH38 (1): I312_101022 [XAO22254.1]
GH47 (3): I312_105032 [XAO26198.1]; I312_104627 [XAO25798.1]; I312_105216 [XAO26379.1]
GH71 (4): I312_102152 [XAO23374.1]; I312_104815 [XAO25982.1]; I312_100478 [XAO21723.1]; I312_106492 [XAO27633.1]
GH72+CBM43 (1): I312_105891 [XAO27049.1]
GH78 (1): I312_101630 [XAO22855.1]
GH79 (7): I312_106314 [XAO27460.1]; I312_106332 [XAO27478.1]; I312_106308 [XAO27454.1]; I312_105958 [XAO27116.1]; I312_106328 [XAO27474.1]; I312_106305 [XAO27451.1]; I312_106330 [XAO27476.1]
GH88 (1): I312_103672 [XAO24863.1]
GH92 (1): I312_106219 [XAO27367.1]
GH105 (1): I312_100866 [XAO22101.1]
GH114 (1): I312_104850 [XAO26017.1]
GH115 (1): I312_100790 [XAO22027.1]
GH128 (6): I312_105391 [XAO26554.1]; I312_100821 [XAO22057.1]; I312_102661 [XAO23876.1]; I312_105394 (fragment) [XAO26557.1]; I312_104501 [XAO25673.1]; I312_101395 [XAO22622.1]
GH152 (1): I312_104230 [XAO25407.1]
GH154 (1): I312_101948 [XAO23170.1]
GH172 (2): I312_106119 [XAO27274.1]; I312_106117 [XAO27272.1]
GHnc (3): I312_100843 [XAO22078.1]; I312_104630 [XAO25800.1]; I312_103307 [XAO24506.1]
GT1 (5): I312_105026 [XAO26192.1]; I312_101600 [XAO22825.1]; I312_102883 (fragment) [XAO24093.1]; I312_105138 [XAO26302.1]; I312_102137 [XAO23359.1]
GT2 (9): I312_105905 [XAO27063.1]; I312_102380 [XAO23600.1]; I312_103835 [XAO25026.1]; I312_105775 [XAO26934.1]; I312_101175 [XAO22405.1]; I312_104491 [XAO25663.1]; I312_105178 [XAO26341.1]; I312_103282 [XAO24481.1]; I312_102815 [XAO24025.1]
GT3 (1): I312_100058 [XAO21309.1]
GT4 (5): I312_100021 [XAO21273.1]; I312_100440 [XAO21685.1]; I312_106754 [XAO27890.1]; I312_105159 [XAO26322.1]; I312_106108 [XAO27264.1]
GT8 (5): I312_100590 (fragment) [XAO21834.1]; I312_103330 [XAO24528.1]; I312_102095 [XAO23317.1]; I312_100594 (fragment) [XAO21838.1]; I312_105628 [XAO26787.1]
GT15 (1): I312_101370 [XAO22597.1]
GT20 (2): I312_103331 [XAO24529.1]; I312_102803 [XAO24013.1]
GT21 (1): I312_105777 [XAO26936.1]
GT22 (4): I312_103768 [XAO24959.1]; I312_102193 [XAO23415.1]; I312_102027 [XAO23249.1]; I312_105362 (fragment) [XAO26525.1]
GT24 (1): I312_102921 [XAO24131.1]
GT31 (2): I312_103504 [XAO24698.1]; I312_100493 [XAO21738.1]
GT32 (5): I312_106158 [XAO27312.1]; I312_100972 [XAO22205.1]; I312_103818 [XAO25009.1]; I312_102535 [XAO23755.1]; I312_100322 [XAO21569.1]
GT33 (1): I312_101030 (fragment) [XAO22261.1]
GT35 (1): I312_104027 [XAO25214.1]
GT39 (3): I312_103622 [XAO24816.1]; I312_100542 [XAO21786.1]; I312_103455 [XAO24650.1]
GT47 (1): I312_104809 [XAO25976.1]
GT48 (1): I312_105882 [XAO27040.1]
GT50 (1): I312_101394 [XAO22621.1]
GT58 (1): I312_100635 [XAO21879.1]
GT66 (1): I312_106345 [XAO27490.1]
GT69 (3): I312_106408 [XAO27552.1]; I312_105114 [XAO26278.1]; I312_100995 [XAO22227.1]
GT71 (2): I312_103041 (fragment) [XAO24245.1]; I312_106809 [XAO27942.1]
GT76 (1): I312_102172 [XAO23394.1]
GT90 (6): I312_105428 [XAO26591.1]; I312_102832 [XAO24042.1]; I312_100631 [XAO21875.1]; I312_100250 [XAO21499.1]; I312_103593 [XAO24787.1]; I312_100386 [XAO21632.1]
GT139 (2): I312_104509 [XAO25681.1]; I312_102504 [XAO23724.1]
GTnc (5): I312_101016 [XAO22248.1]; I312_106262 [XAO27408.1]; I312_101902 [XAO23124.1]; I312_101694 [XAO22919.1]; I312_101014 [XAO22246.1]
PL4 (1): I312_104102 [XAO25283.1]
PL14 (2): I312_104870 [XAO26037.1]; I312_106333 [XAO27479.1]
PL35 (1): I312_102022 [XAO23244.1]
PL38 (2): I312_100052 [XAO21303.1]; I312_102541 [XAO23761.1]
CE4 (4): I312_100299 [XAO21546.1]; I312_106605 [XAO27744.1]; I312_100309 [XAO21556.1]; I312_103853 [XAO25044.1]
CE9 (1): I312_106046 (fragment) [XAO27204.1]
AA1 (4): I312_104821 [XAO25988.1]; I312_100006 [XAO21259.1]; I312_106103 [XAO27259.1]; I312_104822 [XAO25989.1]
AA2 (2): I312_104559 [XAO25730.1]; I312_100406 [XAO21651.1]
AA3 (1): I312_105938 [XAO27096.1]
AA5 (3): I312_101316 [XAO22544.1]; I312_104676 [XAO25846.1]; I312_103923 [XAO25114.1]
AA6 (2): I312_101490 [XAO22717.1]; I312_101475 [XAO22702.1]
AA9 (1): I312_101120 [XAO22351.1]
AA11 (1): I312_104877 [XAO26044.1]
AA14 (1): I312_102545 [XAO23765.1]
CBM13 (3): I312_106660 [XAO27798.1]; I312_101160 [XAO22390.1]; I312_101161 [XAO22391.1]
CBM13+GH5 (1): I312_100913 [XAO22147.1]
CBM18+GH16 (1): I312_101169 [XAO22399.1]
CBM21 (2): I312_104987 [XAO26153.1]; I312_104315 [XAO25489.1]
CBM48 (2): I312_102290 [XAO23512.1]; I312_104136 [XAO25314.1]
CBM48+GH13 (1): I312_101332 [XAO22559.1]
CBM50 (1): I312_103195 [XAO24395.1]
CBM50+CBM50 (1): I312_105714 [XAO26873.1]

Together, these records describe Cryptococcus bacillisporus CA1280.